Organism: Homo sapiens

Components:
- TSPAN1 (Tetraspanin-1, UniProt O60635)
- TSPAN9 (Tetraspanin-9, UniProt O75954)

hu.MAP: huMAP3_05186.1
Evidence: machine learning method evidence used in automatic assertion (ECO:0008004)

Complex: Predicted complex TSPAN1-TSPAN9
Complex Portal accession: CPX-23348